Organism: Polyangium aurulentum SDU3-1, genome GCF_005144635.2 (Myxococcota); 2 of 12 orthologous groups of one pathway present.

- CpaF, Flp/Tad pilus assembly ATPase CpaF/TadA (COG4962): E8A73_RS11115 (WP_136925145.1, 572 aa), E8A73_RS32855 (WP_136918462.1, 682 aa)
- TadD, Flp/Tad pilus assembly pilotin TadD, contains TPR repeats (COG5010): E8A73_RS02110 (WP_136926003.1, 568 aa), E8A73_RS03795 (WP_136921047.1, 791 aa), E8A73_RS15125 (WP_136921613.1, 373 aa), E8A73_RS15340 (WP_169508131.1, 348 aa), E8A73_RS20620 (WP_136919486.1, 396 aa), E8A73_RS35440 (WP_169507775.1, 216 aa), E8A73_RS36200 (WP_136919059.1, 381 aa), E8A73_RS41450 (WP_136924740.1, 264 aa)
Not found in this genome: CpaA (COG4960), CpaB (COG3745), CpaC (COG4964), CpaE (COG4963), Flp (COG3847), RcpB (COG6008), TadB (COG4965), TadC (COG2064), TadE (COG4961), TadF (COG6007)

Pathway or system: Flp/Tad pili.
